Organism: Bos taurus
Category: Protein Pathway / Immunological; Cellular Response
Propagated by homology from SMP0083294

## Summary
The Krebs cycle, also known as the citric acid cycle (CAC) or tricarboxylic acid cycle (TCA cycle) occurs in the mitochondria, and it involves the oxidation of acetyl-CoA from glycolysis to form molecules of ATP, as well as NADH, which will later be used to form more ATP. Intermediates from the Krebs cycle can be used as inflammatory signals in the body, specifically in immune cells such as macrophages. Succinic acid, or its anion succinate, can leave the mitochondria and can directly inhibit the prolyl 4-hydroxylase subunit alpha-3 protein, which then allows for additional activation of the hypoxia-inducible factor 1-alpha (HF-1α). The higher levels of HF-1α enhance the expression of genes, including those for interleukin-1 beta (IL-1β). Succinic acid is also necessary for the succinylation of proteins, leading to changes in their structure and function. Another intermediate of the Krebs cycle, NAD, activates the NAD-dependent protein deacetylase sirtuin-3, which is involved in the deacetylase of proteins in the cell, regulating ATP levels and promoting mtDNA transcription when needed. Activated sirtuin-3 inhibits NACHT, LRR and PYD domains-containing protein 3, which works to activate the inflammasome, and thus the increase in NAD+ leads to anti-inflammatory actions in the body. Citric acid is another intermediate of the Krebs cycle, and it activates the production of reactive oxygen species, nitric oxide, which is the precursor for reactive nitrogen species, and prostaglandins. Prostaglandins can act as vasodilators, and as such are involved in the inflammation response. Finally, glutamine is important for immune cells to carry out their functions, and when LPS binds to the Toll-like receptor 4 (TLR4) on the cell surface, activating this response, extra L-glutamine can be transported into the cell to fill this need. The L-glutamine can then be converted to oxoglutaric acid, which is important in the Krebs cycle, leading to the effects from its intermediates on the rest of the inflammatory response.

## Reactions and transport
1. Transport: L-Glutamine [Extracellular Space] => L-Glutamine [Cytoplasm]

## Regulation
Prolyl 4-hydroxylase (P4HA3) activates (+) hypoxia-inducible factor-1α
hypoxia-inducible factor-1α activates (+) Interleukin-1 beta (IL1B)
NAD activates (+) NAD-dependent protein deacetylase sirtuin-3, mitochondrial
LPS core activates (+) Toll-like receptor 4 (TLR4)
Toll-like receptor 4 (TLR4) activates (+) L-Glutamine
Succinic acid inhibits (-) Prolyl 4-hydroxylase (P4HA3)
NAD-dependent protein deacetylase sirtuin-3, mitochondrial inhibits (-) NACHT, LRR and PYD domains-containing protein 3 (NLRP3)
L-Glutamine activates (+) Oxoglutaric acid
Citric acid activates (+) Nitric oxide

## Proteins
Prolyl 4-hydroxylase subunit alpha-3 (P4HA3, Q75UG4); Hypoxia-inducible factor 1-alpha (HIF1A, Q9XTA5); Interleukin-1 beta (IL1B, A9QWQ5); NAD-dependent protein lipoamidase sirtuin-4, mitochondrial (SIRT4, Q1JQC6); NACHT, LRR and PYD domains-containing protein 3 (NLRP3, A6QLE5); Toll-like receptor 4 (TLR4, Q6GV19)

## Metabolites
Citric acid; L-Glutamine; LPS core; NAD; Nitric oxide; Oxoglutaric acid; Succinic acid

## References
PMID 17559944, PMID 10320777, PMID 3262866, PMID 3261832

Pathway: Succinate Signalling (SMP0120941, PW122204)